Tetrahydrofolate interconversion in Nitrosopumilus zosterae

Class: One-carbon metabolism. Proteins placed by automatic annotation (unreviewed entries).

Member: methylenetetrahydrofolate dehydrogenase (NADP(+)) (EC 1.5.1.5); methenyltetrahydrofolate cyclohydrolase (EC 3.5.4.9). Genes: folD (NZNM25_07800, A0A2S2KQR0)
  (6R)-5,10-methylene-5,6,7,8-tetrahydrofolate + NADP(+) = (6R)-5,10-methenyltetrahydrofolate + NADPH [RHEA:22812]
  (6R)-5,10-methenyltetrahydrofolate + H2O = (6R)-10-formyltetrahydrofolate + H(+) [RHEA:23700]
